# altered insulin secretion pathway

Organism: Chinchilla lanigera
Source: Rat Genome Database Pathway Ontology annotations
Evidence codes: ISO sequence orthology

An insulin secretion pathway that deviates from what its normal course should be. Altered insulin secretion has been associated with type 2 diabetes mellitus. Multiple defects are thought to underle malfunctions of insulin secretion; the exact molecular mechanisms are only partially understood.

Genes annotated directly (2):
- Abcc8 (ATP binding cassette subfamily C member 8): ISO PMID:17259403
- Kcnj11 (potassium inwardly rectifying channel subfamily J member 11): ISO PMID:15565284; ISO PMID:17259403

Identifier: PW:0000677
Parent terms: is a altered glucose homeostasis pathway; is a insulin secretion pathway
